Teichoic acid biosynthesis in Staphylococcus intermedius NCTC 11048

Class: Cell wall biogenesis. Proteins placed by automatic annotation (unreviewed entries).

Member: N-acetylglucosaminyldiphosphoundecaprenol N-acetyl-beta-D-mannosaminyltransferase (EC 2.4.1.187). Genes: tagA (NCTC11048_02664, A0A380G8V5)
  UDP-N-acetyl-alpha-D-mannosamine + N-acetyl-alpha-D-glucosaminyl-di-trans,octa-cis-undecaprenyl diphosphate = N-acetyl-beta-D-mannosaminyl-(1->4)-N-acetyl-alpha-D-glucosaminyl di-trans,octa-cis-undecaprenyl diphosphate + UDP + H(+) [RHEA:16053]
